EMBL GEMs Asanoa ishikariensis DSM 44718: 1 2 Propanediol Catabolism
Organism: Asanoa ishikariensis DSM 44718
3 reactions and 2 genes.
The model file names no subsystems; reactions are grouped by the subsystem or pathway that their identifiers have in BiGG, VMH, KEGG or MetaCyc, so a group may be only a fragment of its pathway.

1. R Propane 1 2 diol dehydratase
   (R)-Propane-1,2-diol -> H2O + Propanal  (cytosol)

2. Alcohol dehydrogenase Propanal, EC 1.1.1.202
   H+ + NADH + Propanal <-> NAD+ + 1-Propanol  (cytosol)
   Genes: WP_090798975.1

3. Methylmalonate-semialdehyde dehydrogenase (propanol), EC 1.2.1.87
   CoA + NAD+ + Propanal <-> H+ + NADH + Propanoyl-CoA  (cytosol)
   Genes: WP_090800280.1